DTTP biosynthesis in Actinoplanes regularis

Class: Pyrimidine metabolism. Proteins placed by automatic annotation (unreviewed entries).

Member: thymidylate synthase (EC 2.1.1.45). Genes: thyA (SAMN06264365_101290, A0A238UZ61)
  dUMP + (6R)-5,10-methylene-5,6,7,8-tetrahydrofolate = 7,8-dihydrofolate + dTMP [RHEA:12104]
